Tetrahydrofolate biosynthesis in Seinonella peptonophila

Class: Cofactor biosynthesis. Proteins placed by automatic annotation (unreviewed entries).

Sub-pathway: 2-amino-4-hydroxy-6-hydroxymethyl-7,8-dihydropteridine diphosphate from 7,8-dihydroneopterin triphosphate
Step 3 of 4: dihydroneopterin aldolase (EC 4.1.2.25). Genes: SAMN05444392_107119 (A0A1M4YTQ0)
  7,8-dihydroneopterin = 6-hydroxymethyl-7,8-dihydropterin + glycolaldehyde [RHEA:10540]
Step 4 of 4: 2-amino-4-hydroxy-6-hydroxymethyldihydropteridine diphosphokinase (EC 2.7.6.3). Genes: SAMN05444392_107120 (A0A1M4YTF4)
  6-hydroxymethyl-7,8-dihydropterin + ATP = (7,8-dihydropterin-6-yl)methyl diphosphate + AMP + H(+) [RHEA:11412]

Sub-pathway: 7,8-dihydrofolate from 2-amino-4-hydroxy-6-hydroxymethyl-7,8-dihydropteridine diphosphate and 4-aminobenzoate
Step 1 of 2: dihydropteroate synthase (EC 2.5.1.15). Genes: SAMN05444392_107118 (A0A1M4YS91)
  (7,8-dihydropterin-6-yl)methyl diphosphate + 4-aminobenzoate = 7,8-dihydropteroate + diphosphate [RHEA:19949]

Sub-pathway: 5,6,7,8-tetrahydrofolate from 7,8-dihydrofolate
Step 1 of 1: dihydrofolate reductase (EC 1.5.1.3). Genes: SAMN05444392_103270 (A0A1M4WL54)
  (6S)-5,6,7,8-tetrahydrofolate + NADP(+) = 7,8-dihydrofolate + NADPH + H(+) [RHEA:15009]
